Purine metabolism - Mycobacterium ostraviense
KEGG pathway mot00230
Organism: Mycobacterium ostraviense (Prokaryotes > Bacteria > Actinomycetota > Mycobacterium)
Derived from the reference map by orthology, which does not show that the pathway is active here.
Only part of this genome's gene assignments is listed here.
Class: Metabolism > Nucleotide metabolism

[De novo purine biosynthesis, PRPP + glutamine => IMP (module M00048, complete in this genome)]
1) 5-Phospho-alpha-D-ribose 1-diphosphate + L-Glutamine => 5-Phosphoribosylamine. 5-Phosphoribosylamine + Diphosphate + L-Glutamate <=> L-Glutamine + 5-Phospho-alpha-D-ribose 1-diphosphate + H2O (R01072, EC 2.4.2.14). Catalysed by amidophosphoribosyltransferase: purF (LTS72_00790).
2) 5-Phosphoribosylamine => 5'-Phosphoribosylglycinamide. ATP + 5-Phosphoribosylamine + Glycine <=> ADP + Orthophosphate + 5'-Phosphoribosylglycinamide (R04144, EC 6.3.4.13). Catalysed by phosphoribosylamine---glycine ligase: purD (LTS72_00550).
3) 5'-Phosphoribosylglycinamide => 5'-Phosphoribosyl-N-formylglycinamide. 10-Formyltetrahydrofolate + 5'-Phosphoribosylglycinamide <=> Tetrahydrofolate + 5'-Phosphoribosyl-N-formylglycinamide (R04325, EC 2.1.2.2). Catalysed by phosphoribosylglycinamide formyltransferase 1: purN (LTS72_02455). Alternatively: Formate + ATP + 5'-Phosphoribosylglycinamide <=> ADP + Orthophosphate + 5'-Phosphoribosyl-N-formylglycinamide (R06974, EC 6.3.1.21). Catalysed by phosphoribosylglycinamide formyltransferase 2: purT (LTS72_22530).
4) 5'-Phosphoribosyl-N-formylglycinamide => 2-(Formamido)-N1-(5'-phosphoribosyl)acetamidine. ATP + 5'-Phosphoribosyl-N-formylglycinamide + L-Glutamine + H2O <=> ADP + Orthophosphate + 2-(Formamido)-N1-(5'-phosphoribosyl)acetamidine + L-Glutamate (R04463, EC 6.3.5.3). Catalysed by phosphoribosylformylglycinamidine synthase subunit PurS: purS (LTS72_00675); phosphoribosylformylglycinamidine synthase subunit PurQ / glutaminase: purQ (LTS72_00680); phosphoribosylformylglycinamidine synthase subunit PurL: purL (LTS72_00755).
5) 2-(Formamido)-N1-(5'-phosphoribosyl)acetamidine => Aminoimidazole ribotide. ATP + 2-(Formamido)-N1-(5'-phosphoribosyl)acetamidine <=> ADP + Orthophosphate + Aminoimidazole ribotide (R04208, EC 6.3.3.1). Catalysed by phosphoribosylformylglycinamidine cyclo-ligase: purM (LTS72_00795).
6) Aminoimidazole ribotide => 5-Carboxyamino-1-(5-phospho-D-ribosyl)imidazole. Reaction R07404.
7) 5-Carboxyamino-1-(5-phospho-D-ribosyl)imidazole <=> 1-(5-Phospho-D-ribosyl)-5-amino-4-imidazolecarboxylate (R07405, EC 5.4.99.18). Catalysed by 5-(carboxyamino)imidazole ribonucleotide mutase: purE (LTS72_19090).
8) 1-(5-Phospho-D-ribosyl)-5-amino-4-imidazolecarboxylate <=> 1-(5'-Phosphoribosyl)-5-amino-4-(N-succinocarboxamide)-imidazole. Reaction R04591.
9) 1-(5'-Phosphoribosyl)-5-amino-4-(N-succinocarboxamide)-imidazole <=> 1-(5'-Phosphoribosyl)-5-amino-4-imidazolecarboxamide. 1-(5'-Phosphoribosyl)-5-amino-4-(N-succinocarboxamide)-imidazole <=> Fumarate + 1-(5'-Phosphoribosyl)-5-amino-4-imidazolecarboxamide (R04559, EC 4.3.2.2). Catalysed by adenylosuccinate lyase: purB (LTS72_00590).
10) 1-(5'-Phosphoribosyl)-5-amino-4-imidazolecarboxamide => 1-(5'-Phosphoribosyl)-5-formamido-4-imidazolecarboxamide. 10-Formyltetrahydrofolate + 1-(5'-Phosphoribosyl)-5-amino-4-imidazolecarboxamide <=> Tetrahydrofolate + 1-(5'-Phosphoribosyl)-5-formamido-4-imidazolecarboxamide (R04560, EC 2.1.2.3). Catalysed by phosphoribosylaminoimidazolecarboxamide formyltransferase / IMP cyclohydrolase: purH (LTS72_02460).
11) 1-(5'-Phosphoribosyl)-5-formamido-4-imidazolecarboxamide <=> IMP. IMP + H2O <=> 1-(5'-Phosphoribosyl)-5-formamido-4-imidazolecarboxamide (R01127, EC 3.5.4.10). Catalysed by phosphoribosylaminoimidazolecarboxamide formyltransferase / IMP cyclohydrolase: purH.

[Guanine ribonucleotide biosynthesis, IMP => GDP,GTP (module M00050, complete in this genome)]
1) IMP => Xanthosine 5'-phosphate. IMP + NAD+ + H2O <=> Xanthosine 5'-phosphate + NADH + H+ (R01130, EC 1.1.1.205). Catalysed by IMP dehydrogenase: LTS72_19920, guaB (LTS72_19925).
2) Xanthosine 5'-phosphate => GMP. ATP + Xanthosine 5'-phosphate + Ammonia <=> AMP + Diphosphate + GMP (R01230, EC 6.3.5.2). Catalysed by GMP synthase (glutamine-hydrolysing): guaA (LTS72_19855). Alternatively: ATP + Xanthosine 5'-phosphate + L-Glutamine + H2O <=> AMP + Diphosphate + GMP + L-Glutamate (R01231, EC 6.3.5.2). Catalysed by GMP synthase (glutamine-hydrolysing): guaA.
3) GMP <=> GDP. ATP + GMP <=> ADP + GDP (R00332, EC 2.7.4.8). Catalysed by guanylate kinase: gmk (LTS72_13415).
4) GDP <=> GTP. ATP + GDP <=> ADP + GTP (R00330, EC 2.7.4.6). Catalysed by nucleoside-diphosphate kinase: ndk (LTS72_05850).

[Adenine ribonucleotide biosynthesis, IMP => ADP,ATP (module M00049, complete in this genome)]
1) IMP => N6-(1,2-Dicarboxyethyl)-AMP. GTP + IMP + L-Aspartate <=> GDP + Orthophosphate + N6-(1,2-Dicarboxyethyl)-AMP (R01135, EC 6.3.4.4). Catalysed by adenylosuccinate synthase: LTS72_22545.
2) N6-(1,2-Dicarboxyethyl)-AMP => AMP. N6-(1,2-Dicarboxyethyl)-AMP <=> Fumarate + AMP (R01083, EC 4.3.2.2). Catalysed by adenylosuccinate lyase: purB.
3) AMP <=> ADP. ATP + AMP <=> 2 ADP (R00127, EC 2.7.4.3). Catalysed by adenylate kinase: LTS72_20320.
4) ADP <=> ATP. ATP + NDP <=> ADP + Nucleoside triphosphate (R00331, EC 2.7.4.6). Catalysed by nucleoside-diphosphate kinase: ndk.

[Deoxyribonucleotide biosynthesis, ADP/GDP/CDP/UDP => dATP/dGTP/dCTP/dUTP (module M00053, complete in this genome)]
1) ADP => dADP. dADP + Thioredoxin disulfide + H2O <=> Thioredoxin + ADP (R02017, EC 1.17.4.1). Catalysed by ribonucleoside-diphosphate reductase alpha chain: nrdE (LTS72_16940), LTS72_21285; ribonucleoside-diphosphate reductase beta chain: nrdF (LTS72_16925), LTS72_23495.
2) dADP <=> dATP. ATP + dADP <=> ADP + dATP (R01137, EC 2.7.4.6). Catalysed by nucleoside-diphosphate kinase: ndk.
3) New starting compound: GDP => dGDP. dGDP + Thioredoxin disulfide + H2O <=> GDP + Thioredoxin (R02019, EC 1.17.4.1). Catalysed by ribonucleoside-diphosphate reductase alpha chain: nrdE, LTS72_21285; ribonucleoside-diphosphate reductase beta chain: nrdF, LTS72_23495.
4) dGDP <=> dGTP. ATP + dGDP <=> ADP + dGTP (R01857, EC 2.7.4.6). Catalysed by nucleoside-diphosphate kinase: ndk.
5) New starting compound: CDP => dCDP. dCDP + Thioredoxin disulfide + H2O <=> Thioredoxin + CDP (R02024, EC 1.17.4.1). Catalysed by ribonucleoside-diphosphate reductase alpha chain: nrdE, LTS72_21285; ribonucleoside-diphosphate reductase beta chain: nrdF, LTS72_23495.
6) dCDP => dCTP. ATP + dCDP <=> ADP + dCTP (R02326, EC 2.7.4.6). Catalysed by nucleoside-diphosphate kinase: ndk.
7) New starting compound: UDP => dUDP. dUDP + Thioredoxin disulfide + H2O <=> Thioredoxin + UDP (R02018, EC 1.17.4.1). Catalysed by ribonucleoside-diphosphate reductase alpha chain: nrdE, LTS72_21285; ribonucleoside-diphosphate reductase beta chain: nrdF, LTS72_23495.
8) dUDP => dUTP. ATP + dUDP <=> ADP + dUTP (R02331, EC 2.7.4.6). Catalysed by nucleoside-diphosphate kinase: ndk.

[Further reactions]
* Adenosine => Inosine. Adenosine + H2O <=> Inosine + Ammonia (R01560, EC 3.5.4.4). Catalysed by purine-nucleoside/S-methyl-5'-thioadenosine phosphorylase / adenosine deaminase: pgeF (LTS72_08685).
* Inosine <=> Hypoxanthine. Inosine + Orthophosphate <=> Hypoxanthine + alpha-D-Ribose 1-phosphate (R01863, EC 2.4.2.1). Catalysed by purine-nucleoside phosphorylase: LTS72_19345; purine-nucleoside/S-methyl-5'-thioadenosine phosphorylase / adenosine deaminase: pgeF.
* Hypoxanthine => Xanthine. Hypoxanthine + NAD+ + H2O <=> Xanthine + NADH + H+ (R01768, EC 1.17.1.4). Catalysed by xanthine dehydrogenase YagS FAD-binding subunit: LTS72_21805; xanthine dehydrogenase YagT iron-sulfur-binding subunit: LTS72_21810.
* Xanthine => Urate. Xanthine + NAD+ + H2O <=> Urate + NADH + H+ (R02103, EC 1.17.1.4). Catalysed by xanthine dehydrogenase YagS FAD-binding subunit: LTS72_21805; xanthine dehydrogenase YagT iron-sulfur-binding subunit: LTS72_21810.
* Guanosine <=> Guanine. Guanosine + Orthophosphate <=> Guanine + alpha-D-Ribose 1-phosphate (R02147, EC 2.4.2.1). Catalysed by purine-nucleoside phosphorylase: LTS72_19345; purine-nucleoside/S-methyl-5'-thioadenosine phosphorylase / adenosine deaminase: pgeF.
* D-Ribose 5-phosphate => 5-Phospho-alpha-D-ribose 1-diphosphate. ATP + D-Ribose 5-phosphate <=> AMP + 5-Phospho-alpha-D-ribose 1-diphosphate (R01049, EC 2.7.6.1). Catalysed by ribose-phosphate pyrophosphokinase: LTS72_02905.
* 1-(5'-Phosphoribosyl)-5-amino-4-imidazolecarboxamide <=> 5-Amino-4-imidazolecarboxyamide. 1-(5'-Phosphoribosyl)-5-amino-4-imidazolecarboxamide + Diphosphate <=> 5-Amino-4-imidazolecarboxyamide + 5-Phospho-alpha-D-ribose 1-diphosphate (R04378, EC 2.4.2.7). Catalysed by adenine phosphoribosyltransferase: LTS72_13800.
* Adenine <=> Deoxyadenosine. Deoxyadenosine + Orthophosphate <=> Adenine + 2-Deoxy-D-ribose 1-phosphate (R02557, EC 2.4.2.1). Catalysed by purine-nucleoside phosphorylase: LTS72_19345.
* dAMP <=> dADP. ATP + dAMP <=> ADP + dADP (R01547, EC 2.7.4.3). Catalysed by adenylate kinase: LTS72_20320.
* Deoxyinosine <=> Hypoxanthine. Deoxyinosine + Orthophosphate <=> Hypoxanthine + 2-Deoxy-D-ribose 1-phosphate (R02748, EC 2.4.2.1). Catalysed by purine-nucleoside phosphorylase: LTS72_19345.
* AMP <=> Adenine. AMP + Diphosphate <=> Adenine + 5-Phospho-alpha-D-ribose 1-diphosphate (R00190, EC 2.4.2.7). Catalysed by adenine phosphoribosyltransferase: LTS72_13800.
* Adenosine <=> Adenine. Adenosine + Orthophosphate <=> Adenine + alpha-D-Ribose 1-phosphate (R01561, EC 2.4.2.1). Catalysed by purine-nucleoside phosphorylase: LTS72_19345; purine-nucleoside/S-methyl-5'-thioadenosine phosphorylase / adenosine deaminase: pgeF.
* Xanthosine <=> Xanthine. Xanthosine + Orthophosphate <=> Xanthine + alpha-D-Ribose 1-phosphate (R02297, EC 2.4.2.1). Catalysed by purine-nucleoside phosphorylase: LTS72_19345.
* Urea => HCO3- + Ammonia. Urea + 2 H2O <=> HCO3- + 2 Ammonia (R13420, EC 3.5.1.5). Catalysed by urease subunit alpha: LTS72_10605; urease subunit beta: LTS72_10610; urease subunit gamma: LTS72_10615.
* ATP => AMP. ATP + H2O <=> AMP + Diphosphate (R00087, EC 3.6.1.9). Catalysed by nucleoside triphosphate diphosphatase: LTS72_02935.
* ATP => 3',5'-Cyclic AMP. ATP <=> 3',5'-Cyclic AMP + Diphosphate (R00089, EC 4.6.1.1). Catalysed by adenylate cyclase: LTS72_04475, LTS72_12155.
* 3',5'-Cyclic AMP => AMP. 3',5'-Cyclic AMP + H2O <=> AMP (R00191, EC 3.1.4.53). Catalysed by 3',5'-cyclic-AMP phosphodiesterase: LTS72_00765.
* dGTP => dGMP. dGTP + H2O <=> dGMP + Diphosphate (R01855, EC 3.6.1.-). Catalysed by XTP/dITP diphosphohydrolase: rdgB (LTS72_05080).
* dGMP <=> dGDP. ATP + dGMP <=> ADP + dGDP (R02090, EC 2.7.4.8). Catalysed by guanylate kinase: gmk.
* N6-Succino-2-amino-2'-deoxyadenylate => dZMP. N6-Succino-2-amino-2'-deoxyadenylate <=> dZMP + Fumarate (R12851, EC 4.3.2.2). Catalysed by adenylosuccinate lyase: purB.
* dZMP => dZDP. dZMP + ATP <=> dZDP + ADP (R12852, EC 2.7.4.8). Catalysed by guanylate kinase: gmk.
* dZDP => dZTP. dZDP + ATP <=> dZTP + ADP (R12853, EC 2.7.4.6). Catalysed by nucleoside-diphosphate kinase: ndk.
* Deoxyguanosine <=> Guanine. Deoxyguanosine + Orthophosphate <=> Guanine + 2-Deoxy-D-ribose 1-phosphate (R01969, EC 2.4.2.1). Catalysed by purine-nucleoside phosphorylase: LTS72_19345.
* GTP => GMP. GTP + H2O <=> GMP + Diphosphate (R00426, EC 3.6.1.9). Catalysed by nucleoside triphosphate diphosphatase: LTS72_02935.
* GTP => 3',5'-Cyclic GMP. GTP <=> 3',5'-Cyclic GMP + Diphosphate (R00434, EC 4.6.1.1). Catalysed by adenylate cyclase: LTS72_04475, LTS72_12155.
* IDP <=> ITP. ATP + IDP <=> ADP + ITP (R00722, EC 2.7.4.6). Catalysed by nucleoside-diphosphate kinase: ndk.
* ITP => IMP. ITP + H2O <=> IMP + Diphosphate (R00720, EC 3.6.1.66). Catalysed by XTP/dITP diphosphohydrolase: rdgB; nucleoside triphosphate diphosphatase: LTS72_02935.
* alpha-D-Ribose 1-phosphate <=> D-Ribose 5-phosphate (R01057, EC 5.4.2.2). Catalysed by phosphoglucomutase: pgm (LTS72_17500).
* XTP => Xanthosine 5'-phosphate. XTP + H2O <=> Xanthosine 5'-phosphate + Diphosphate (R02720, EC 3.6.1.66). Catalysed by XTP/dITP diphosphohydrolase: rdgB.
* dIDP <=> dITP. ATP + dIDP <=> ADP + dITP (R03530, EC 2.7.4.6). Catalysed by nucleoside-diphosphate kinase: ndk.
* dITP => 2'-Deoxyinosine 5'-phosphate. dITP + H2O <=> 2'-Deoxyinosine 5'-phosphate + Diphosphate (R03531, EC 3.6.1.66). Catalysed by XTP/dITP diphosphohydrolase: rdgB.
* Sulfate => Adenylyl sulfate. ATP + Sulfate <=> Diphosphate + Adenylyl sulfate (R00529, EC 2.7.7.4). Catalysed by bifunctional enzyme CysN/CysC: cysC (LTS72_04695).
* Adenylyl sulfate => 3'-Phosphoadenylyl sulfate. ATP + Adenylyl sulfate <=> ADP + 3'-Phosphoadenylyl sulfate (R00509, EC 2.7.1.25). Catalysed by bifunctional enzyme CysN/CysC: cysC.

[Modules complete in this genome]
* De novo purine biosynthesis, PRPP + glutamine => IMP (M00048)
* Adenine ribonucleotide biosynthesis, IMP => ADP,ATP (M00049)
* Guanine ribonucleotide biosynthesis, IMP => GDP,GTP (M00050)
* Deoxyribonucleotide biosynthesis, ADP/GDP/CDP/UDP => dATP/dGTP/dCTP/dUTP (M00053)
* PRPP biosynthesis, ribose-5P => PRPP (M00005)
